Organism: Saccharum spontaneum
Source: MapMan bin assignment (PLAZA 5.0)

Genes assigned to this bin (1):
- Sspon.07G0037630-1D

MapMan bin: Coenzyme metabolism > iron-sulfur cluster assembly machinery > plastidial SUF system > assembly phase > SUF-SE sulfur transfer complex > cysteine desulfurase activator component SUF-E2/3
Identifier: 7.11.1.1.2.3
Parent bin: Coenzyme metabolism > iron-sulfur cluster assembly machinery > plastidial SUF system > assembly phase > SUF-SE sulfur transfer complex
